Protein translocation > nucleus > nucleocytoplasmic transport > nuclear pore complex (NPC) > outer ring > scaffold nucleoporin (NUP133)
Sorghum bicolor, MapMan bin assignment (PLAZA 5.0)

Identifier: 23.5.1.1.1.3
Parent bin: Protein translocation > nucleus > nucleocytoplasmic transport > nuclear pore complex (NPC) > outer ring

Genes assigned to this bin (1):
- LOC8085268 (nuclear pore complex protein NUP133)
